Methionine biosynthesis in Thermoanaerobacter italicus Ab9

Genome GCF_000025645.1 (Clostridia); 7 of 10 orthologous groups present.

- ThrA, Homoserine dehydrogenase (COG0460; EC 1.1.1.3): THIT_RS09165 (WP_012995791.1, 429 aa), THIT_RS11350 (WP_012996170.1, 418 aa)
- MetC, Cystathionine gamma-synthase (COG0626; EC 2.5.1.48): THIT_RS07080 (WP_012995415.1, 393 aa), THIT_RS07125 (WP_012995424.1, 396 aa)
- MET2, Homoserine O-acetyltransferase (COG2021; EC 2.3.1.31): THIT_RS09155 (WP_012995789.1, 366 aa)
- MET17, O-acetylhomoserine sulfhydrylase (COG2873; EC 2.5.1.49): THIT_RS09160 (WP_012995790.1, 427 aa)
- MetH1, Methionine synthase I (cobalamin-dependent), methyltransferase domain (COG0646; EC 2.1.1.13): THIT_RS08010 (WP_012995580.1, 807 aa)
- MetH2, Methionine synthase I, cobalamin-binding domain (COG1410; EC 2.1.1.13): THIT_RS08010 (WP_012995580.1, 807 aa)
- MetK, S-adenosylmethionine synthetase (COG0192; EC 2.5.1.6): THIT_RS02325 (WP_012994594.1, 395 aa)
Not found in this genome: MetA (COG1897), MetE (COG0620), MetK2 (COG1812)
